Glycosphingolipid biosynthesis - ganglio series - Carlito syrichta (Philippine tarsier)
KEGG pathway csyr00604
Organism: Carlito syrichta (Philippine tarsier) (Eukaryotes > Animals > Mammals > Primates)
Genes are placed on KEGG's reference pathway by orthology. The organism may not use every step.
Class: Metabolism > Glycan biosynthesis and metabolism

[Glycosphingolipid biosynthesis, ganglio series, LacCer => GT3 (module M00069, complete in this genome)]
1. Lactosylceramide => GM3. CMP-N-acetylneuraminate + Lactosylceramide <=> CMP + GM3 (R05937, EC 2.4.3.9). Catalysed by lactosylceramide alpha-2,3-sialyltransferase (sialyltransferase 9): ST3GAL5 (103266514).
2. GM3 => GD3. Reaction R05940. No gene is listed for this step.
3. GD3 => GT3. CMP-N-acetylneuraminate + GD3 <=> CMP + GT3 (R05947, EC 2.4.3.8). Catalysed by alpha-N-acetyl-neuraminate alpha-2,8-sialyltransferase (sialyltransferase 8E): ST8SIA5 (103262407).

[Further reactions]
Lactosylceramide => GA2. UDP-N-acetyl-D-galactosamine + Lactosylceramide <=> UDP + GA2 (R05938, EC 2.4.1.92). Catalysed by (N-Acetylneuraminyl)-galactosylglucosylceramide N-acetylgalactosaminyltransferase: B4GALNT1 (103263166).
GA2 => Asialo-GM1. UDP-D-galactose + GA2 <=> UDP + Asialo-GM1 (R05956, EC 2.4.1.62). Catalysed by ganglioside galactosyltransferase: B3GALT4 (103262599).
Asialo-GM1 => GM1b. CMP-N-acetylneuraminate + Asialo-GM1 <=> CMP + GM1b (R05957, EC 2.4.3.2). Catalysed by beta-galactoside alpha-2,3-sialyltransferase (sialyltransferase 4A): ST3GAL1 (103264317); beta-galactoside alpha-2,3-sialyltransferase (sialyltransferase 4B): ST3GAL2 (103265655).
GM1b => GD1c. CMP-N-acetylneuraminate + GM1b <=> CMP + GD1c (R05958). Catalysed by alpha-N-acetyl-neuraminate alpha-2,8-sialyltransferase (sialyltransferase 8E): ST8SIA5.
GM1b => GD1a. CMP-N-acetylneuraminate + GM1b <=> CMP + GD1a (R05959, EC 2.4.3.7). Catalysed by N-acetylgalactosaminide alpha-2,6-sialyltransferase (sialyltransferase 7C): ST6GALNAC3 (103255472); N-acetylgalactosaminide alpha-2,6-sialyltransferase (sialyltransferase 7D): ST6GALNAC4 (103249658); N-acetylgalactosaminide alpha-2,6-sialyltransferase (sialyltransferase 7E): ST6GALNAC5 (103262091); N-acetylgalactosaminide alpha-2,6-sialyltransferase (sialyltransferase 7F): ST6GALNAC6 (103274564).
GM3 => GM2. UDP-N-acetyl-D-galactosamine + GM3 <=> UDP + GM2 (R05939, EC 2.4.1.92). Catalysed by (N-Acetylneuraminyl)-galactosylglucosylceramide N-acetylgalactosaminyltransferase: B4GALNT1.
GM2 => GM1. UDP-D-galactose + GM2 <=> UDP + GM1 (R05941, EC 2.4.1.62). Catalysed by ganglioside galactosyltransferase: B3GALT4.
GM1 => GD1a. CMP-N-acetylneuraminate + GM1 <=> CMP + GD1a (R05942, EC 2.4.3.2). Catalysed by beta-galactoside alpha-2,3-sialyltransferase (sialyltransferase 4A): ST3GAL1; beta-galactoside alpha-2,3-sialyltransferase (sialyltransferase 4B): ST3GAL2.
GD1a => GT1a. CMP-N-acetylneuraminate + GD1a <=> CMP + GT1a (R05943, EC 2.4.3.-). Catalysed by alpha-N-acetyl-neuraminate alpha-2,8-sialyltransferase (sialyltransferase 8E): ST8SIA5.
GD1a => GT1aalpha. CMP-N-acetylneuraminate + GD1a <=> CMP + GT1aalpha (R05945). Catalysed by N-acetylgalactosaminide alpha-2,6-sialyltransferase (sialyltransferase 7F): ST6GALNAC6.
GM1 => GM2. GM1 + H2O <=> GM2 + D-Galactose (R06010, EC 3.2.1.23). Catalysed by beta-galactosidase: GLB1 (103272685).
GM2 => GM3. GM2 + H2O <=> GM3 + N-Acetyl-D-galactosamine (R06004, EC 3.2.1.52). Catalysed by hexosaminidase: HEXB (103263244), HEXA (103275453).
GD3 => GD2. UDP-N-acetyl-D-galactosamine + GD3 <=> UDP + GD2 (R05946, EC 2.4.1.92). Catalysed by (N-Acetylneuraminyl)-galactosylglucosylceramide N-acetylgalactosaminyltransferase: B4GALNT1.
GD2 => GD1b. UDP-D-galactose + GD2 <=> UDP + GD1b (R05948, EC 2.4.1.62). Catalysed by ganglioside galactosyltransferase: B3GALT4.
GD1b => GT1b. CMP-N-acetylneuraminate + GD1b <=> CMP + GT1b (R05949, EC 2.4.3.2). Catalysed by beta-galactoside alpha-2,3-sialyltransferase (sialyltransferase 4A): ST3GAL1; beta-galactoside alpha-2,3-sialyltransferase (sialyltransferase 4B): ST3GAL2.
GT1b => GQ1b. CMP-N-acetylneuraminate + GT1b <=> CMP + GQ1b (R05950, EC 2.4.99.-). Catalysed by alpha-N-acetyl-neuraminate alpha-2,8-sialyltransferase (sialyltransferase 8E): ST8SIA5.
GT1b => GQ1balpha. CMP-N-acetylneuraminate + GT1b <=> CMP + GQ1balpha (R05951). Catalysed by N-acetylgalactosaminide alpha-2,6-sialyltransferase (sialyltransferase 7F): ST6GALNAC6.
GT3 => GT2. UDP-N-acetyl-D-galactosamine + GT3 <=> UDP + GT2 (R05952, EC 2.4.1.92). Catalysed by (N-Acetylneuraminyl)-galactosylglucosylceramide N-acetylgalactosaminyltransferase: B4GALNT1.
GT2 => GT1c. UDP-D-galactose + GT2 <=> UDP + GT1c (R05953, EC 2.4.1.62). Catalysed by ganglioside galactosyltransferase: B3GALT4.

[Other genes on the map]
SLC33A1 (103266472): MFS transporter, PAT family, solute carrier family 33 (acetyl-CoA transportor), member 1 [K03372; EC 2.3.1.-]

[Modules complete in this genome]
Glycosphingolipid biosynthesis, ganglio series, LacCer => GT3 (M00069)
